Organism: Paenibacillus vortex V453. Proteins placed by automatic annotation (unreviewed entries).

Sub-pathway: phenylpyruvate from prephenate
Step 1 of 1: prephenate dehydratase (EC 4.2.1.51). Genes: pheA (PVOR_09899, A0A2R9SXV0)
  prephenate + H(+) = 3-phenylpyruvate + CO2 + H2O [RHEA:21648]

Pathway: L-phenylalanine biosynthesis (amino-acid biosynthesis) in Paenibacillus vortex V453.
